# Predicted complex BTBD3-BTBD6
Organism: Homo sapiens
Complex Portal accession: CPX-16907

Components:
- BTBD6 (BTB/POZ domain-containing protein 6, UniProt Q96KE9)
- BTBD3 (BTB/POZ domain-containing protein 3, UniProt Q9Y2F9)

hu.MAP: huMAP3_03790.1
Evidence: machine learning method evidence used in automatic assertion (ECO:0008004)